AMP biosynthesis via de novo pathway in Kitasatospora aureofaciens

Class: Purine metabolism. Proteins placed by automatic annotation (unreviewed entries).

Sub-pathway: AMP from IMP
Step 1 of 2: adenylosuccinate synthase (EC 6.3.4.4). Genes: purA (HS99_0033545, A0A1E7N3F8)
  IMP + L-aspartate + GTP = N(6)-(1,2-dicarboxyethyl)-AMP + GDP + phosphate + 2 H(+) [RHEA:15753]
Step 2 of 2: adenylosuccinate lyase (EC 4.3.2.2). Genes: HS99_0021640 (A0A1E7NCT7)
  N(6)-(1,2-dicarboxyethyl)-AMP = fumarate + AMP [RHEA:16853]
  (2S)-2-[5-amino-1-(5-phospho-beta-D-ribosyl)imidazole-4-carboxamido]succinate = 5-amino-1-(5-phospho-beta-D-ribosyl)imidazole-4-carboxamide + fumarate [RHEA:23920]
